Fanconi anemia pathway - Lodderomyces elongisporus
KEGG pathway lel03460
Organism: Lodderomyces elongisporus (Eukaryotes > Fungi > Ascomycetes > Pichiomycetes)
Genes are placed on KEGG's reference pathway by orthology. The organism may not use every step.
Class: Genetic Information Processing > Replication and repair

## Interactions and regulation (reference wiring, genes placed by orthology)
- The complex of PVL30_003471 [NCE4] + TOP3 binds RFA1/ssb2/PVL30_000466 [RPA3].

## Genes
- TEL2 (PVL30_005025): telomere binding protein [K11137]
- PVL30_003063: uncharacterized protein [K15361]
- RHP51 (PVL30_000072): RecA recombinase Rhp51 [K04482]
- mlh1 (PVL30_003982): DNA mismatch repair protein Mlh1 [K08734]
- PMS1_2 (PVL30_003412): ATP-binding mismatch repair protein [K10858]
- REV1 (PVL30_004232): deoxycytidyl transferase [K03515; EC 2.7.7.-]
- REV3 (PVL30_003665): DNA polymerase zeta [K02350; EC 2.7.7.7]
- PVL30_003413: uncharacterized protein [K03508; EC 2.7.7.7]
- eso1 (PVL30_001249): N-acetyltransferase eso1 [K03509; EC 2.7.7.7]
- PVL30_003471: uncharacterized protein [K15364]
- TOP3 (PVL30_003734): DNA topoisomerase [K03165; EC 5.6.2.1]
- RFA1 (PVL30_001171): Replication factor A protein 1 [K07466]
- ssb2 (PVL30_003286): Replication factor A protein 2 [K10739]
- PVL30_000466: uncharacterized protein [K10740]
- MUS81 (PVL30_005369): Crossover junction endonuclease mus81 [K08991; EC 3.1.22.-]
- EME1 (PVL30_005433): crossover junction endonuclease eme1 [K10882; EC 3.1.22.-]
- rad16 (PVL30_003472): DNA repair protein RAD16 [K10848; EC 3.1.-.-]
- RAD10 (PVL30_001685): ssDNA endonuclease and repair protein rad10 [K10849]
